Organism: Miscanthus sinensis
Source: MapMan bin assignment (PLAZA 5.0)

Genes assigned to this bin (9):
Misin04G120900, Misin02G127400, Misin06G088000, Misin05G078900, Misin06G087800, Misin01G128700, Misin03G108800, Misin05G079100, Misin08G147100

MapMan bin: Cell wall organisation > hemicellulose > xylan > modification and degradation > endo-beta-1,4-xylanase
Identifier: 21.2.2.2.4
Parent bin: Cell wall organisation > hemicellulose > xylan > modification and degradation
